One subsystem of EMBL GEMs Mycobacterium sinense JDM601, a genome-scale metabolic model of Mycobacterium sinense JDM601: 8 reactions and 3 genes.
The model file names no subsystems; reactions are grouped by the subsystem or pathway that their identifiers have in BiGG, VMH, KEGG or MetaCyc, so a group may be only a fragment of its pathway.

1. Aldehyde dehydrogenase  propanal  NAD
   H2O + NAD+ + Propanal → 2 H+ + NADH + Propionate (n-C3:0)  (cytosol)
   Genes: WP_013827354.1

2. Aldehyde dehydrogenase  aminoacetaldehyde  NAD
   H2O + NAD+ + Aminoacetaldehyde → Glycine + H+ + NADH  (cytosol)
   Genes: WP_013827354.1

3. Aldehyde dehydrogenase  hexanal  NAD, EC 1.2.1.3, 1.2.1.36, 1.2.1.48
   H2O + NAD+ + Hexanal → 2 H+ + Hexanoate (n-C6:0) + NADH  (cytosol)
   Genes: WP_013827354.1

4. Arabinose reductase, EC 1.1.1.2, 1.1.1.21
   L-Arabinose + H+ + NADPH ⇌ NADP+ + L Arabinitol  (cytosol)
   Genes: WP_013829603.1

5. Glyoxalate carboligase, EC 4.1.1.47
   2 Glyoxylate + H+ → CO2 + 2 Hydroxy 3 oxopropanoate  (cytosol)
   Genes: WP_013830001.1

6. 2 hydroxy 3 oxopropionate reductase  NAD, EC 1.1.1, 1.1.1.60
   (R)-Glycerate + NAD+ ⇌ H+ + NADH + 2 Hydroxy 3 oxopropanoate  (cytosol)

7. Inositol catabolic reactions  lumped
   ATP + 2-Inosose → ADP + Dihydroxyacetone phosphate + 2 H+ + Malonate semialdehyde  (cytosol)

8. B phosphoglucomutase, EC 5.4.2.6
   Beta D glucose 6 phosphate ⇌ Beta D Glucose 1 phosphate  (cytosol)

Genes: WP_013827354.1, WP_013829603.1, WP_013830001.1

Subsystem: Carbohydrates and related molecules